Solute transport > carrier-mediated transport > ZIP family > metal cation transporter (ZIP13)
Aegilops tauschii, MapMan bin assignment (PLAZA 5.0)

Identifier: 24.2.11.2
Parent bin: Solute transport > carrier-mediated transport > ZIP family

Genes assigned to this bin (1):
- AET1Gv20323800
